Pathway: Cell cycle - Caulobacter - Sulfitobacter dubius
KEGG pathway sdub04112
Organism: Sulfitobacter dubius (Prokaryotes > Bacteria > Alphaproteobacteria > Sulfitobacter)
The steps and any description are KEGG's general ones. This genome's genes are matched to them by orthology.
Only part of this genome's gene assignments is listed here.
Class: Cellular Processes > Cell growth and death

Cell cycle progression of Caulobacter crescentus is implemented by an elaborate transcriptional regulatory network. During the life cycle, Caulobacter divides asymmetrically producing two distinct cell types with specialized development programs. The sessile stalked cell immediately initiates a new round of division cycle, whereas the motile swarmer cell remains in the G1 phase for a defined interval before differentiating into the stalked cell and entering into the S phase. The division process is centered around three master regulator proteins, DnaA, GcrA, and CtrA. DnaA and GcrA together drive the synthesis of proteins needed to complete DNA replication. CtrA controls the transcription of a diverse group of genes, which are required for essential morphological, metabolic, and cell cycle events.

Interactions and regulation (reference wiring, genes placed by orthology):
* Key: -> activation, -| inhibition, => induced expression, =| repressed expression, --- binding, -+- dissociation, ..> indirect effect, -/- lost interaction, ... state change.
* R1T39_03660 [cckA] -> R1T39_03210 [chpT] (phosphorylation)

Genes:
* lon (R1T39_05070): ATP-dependent Lon protease [K01338; EC 3.4.21.53]
* dnaA (R1T39_10410): chromosomal replication initiator protein DnaA [K02313]
* R1T39_07210: hypothetical protein [K02651]
* ftsZ (R1T39_05685): cell division protein FtsZ [K03531]
* clpX (R1T39_01550): ATP-dependent Clp protease ATP-binding subunit ClpX [K03544]
* ftsW (R1T39_05735): putative lipid II flippase FtsW [K03588; EC 2.4.99.28]
* R1T39_05695: cell division protein FtsQ/DivIB [K03589]
* ftsA (R1T39_05690): cell division protein FtsA [K03590]
* rseP (R1T39_04165): regulator of sigma E protease [K11749; EC 3.4.24.-]
* R1T39_03660: ATP-binding protein [K13587; EC 2.7.13.3]
* R1T39_03210: histidine phosphotransferase family protein [K13588]
